Pathway: Tryptophan metabolism - Magnetospirillum sp. XM-1
KEGG pathway magx00380
Organism: Magnetospirillum sp. XM-1 (Prokaryotes > Bacteria > Alphaproteobacteria > Magnetospirillum)
Derived from the reference map by orthology, which does not show that the pathway is active here.
Class: Metabolism > Amino acid metabolism

Reactions:
- 5-Hydroxy-L-tryptophan => Serotonin. 5-Hydroxy-L-tryptophan <=> Serotonin + CO2 (R02701, EC 4.1.1.28). Catalysed by aromatic-L-amino-acid/L-tryptophan decarboxylase: XM1_3709.
- L-Tryptophan => Tryptamine. L-Tryptophan <=> Tryptamine + CO2 (R00685, EC 4.1.1.105, 4.1.1.28). Catalysed by aromatic-L-amino-acid/L-tryptophan decarboxylase: XM1_3709.
- 3-Hydroxyanthranilate => Cinnavalininate. 2 3-Hydroxyanthranilate + 4 Oxygen <=> Cinnavalininate + 2 Superoxide + 2 Hydrogen peroxide + 2 H+ (R02670, EC 1.11.1.21). Catalysed by catalase-peroxidase: katG (XM1_4415).
- Indole-3-acetaldehyde => Indole-3-acetate. Indole-3-acetaldehyde + NAD+ + H2O <=> Indole-3-acetate + NADH + H+ (R02678, EC 1.2.1.3). Catalysed by aldehyde dehydrogenase (NAD+): betB (XM1_3403), XM1_1680.
- (Indol-3-yl)acetamide => Indole-3-acetate. (Indol-3-yl)acetamide + H2O <=> Indole-3-acetate + Ammonia (R03096, EC 3.5.1.4). Catalysed by amidase: XM1_3898.
- 2-Oxoadipate => Glutaryl-CoA. 2-Oxoadipate + CoA + NAD+ <=> Glutaryl-CoA + CO2 + NADH + H+ (R01933, EC 1.2.1.-). Catalysed by dihydrolipoyl dehydrogenase: lpd (XM1_1387), lpdV (XM1_3332); 2-oxoglutarate dehydrogenase E2 component (dihydrolipoamide succinyltransferase): sucB (XM1_1388).
- Glutaryl-CoA => Crotonoyl-CoA. Glutaryl-CoA + Electron-transferring flavoprotein <=> Crotonoyl-CoA + Reduced electron-transferring flavoprotein + CO2 (R02488, EC 1.3.8.6). Catalysed by glutaryl-CoA dehydrogenase: gcdH (XM1_4141).
- Crotonoyl-CoA => (S)-3-Hydroxybutanoyl-CoA. (S)-3-Hydroxybutanoyl-CoA <=> Crotonoyl-CoA + H2O (R03026, EC 4.2.1.17). Catalysed by enoyl-CoA hydratase: XM1_4791, paaF (XM1_3407), paaF (XM1_2268).
- Acetoacetyl-CoA => Acetyl-CoA. 2 Acetyl-CoA <=> CoA + Acetoacetyl-CoA (R00238, EC 2.3.1.9). Catalysed by acetyl-CoA C-acetyltransferase: phbA (XM1_4431), atoB (XM1_1679), XM1_2487.
- 5-Hydroxykynurenine => 5-Hydroxykynurenamine. 5-Hydroxykynurenamine + CO2 <=> 5-Hydroxykynurenine (R04909, EC 4.1.1.28). Catalysed by aromatic-L-amino-acid/L-tryptophan decarboxylase: XM1_3709.
- 5-Hydroxyindoleacetaldehyde => 5-Hydroxyindoleacetate. 5-Hydroxyindoleacetaldehyde + NAD+ + H2O <=> 5-Hydroxyindoleacetate + H+ + NADH (R04903, EC 1.2.1.3). Catalysed by aldehyde dehydrogenase (NAD+): betB, XM1_1680.
